Organism: Melghirimyces algeriensis. Proteins placed by automatic annotation (unreviewed entries).

Member: glutathione gamma-glutamate hydrolase (EC 3.4.19.13); gamma-glutamyltransferase (EC 2.3.2.2). Genes: SAMN06264849_10146 (A0A521AC96)
  an S-substituted glutathione + H2O = an S-substituted L-cysteinylglycine + L-glutamate [RHEA:59468]
  glutathione + H2O = L-cysteinylglycine + L-glutamate [RHEA:28807]
  an N-terminal (5-L-glutamyl)-[peptide] + an alpha-amino acid = 5-L-glutamyl amino acid + an N-terminal L-alpha-aminoacyl-[peptide] [RHEA:23904]

Pathway: glutathione metabolism (sulfur metabolism) in Melghirimyces algeriensis.
